Phosphatidylethanolamine biosynthesis in Mangrovicoccus algicola

Class: Phospholipid metabolism. Proteins placed by automatic annotation (unreviewed entries).

Sub-pathway: phosphatidylethanolamine from CDP-diacylglycerol
Step 2 of 2: phosphatidylserine decarboxylase (EC 4.1.1.65). Genes: psd (ICN82_14330, A0A8J7CW04)
  a 1,2-diacyl-sn-glycero-3-phospho-L-serine + H(+) = a 1,2-diacyl-sn-glycero-3-phosphoethanolamine + CO2 [RHEA:20828]
